Organism: Trochodendron aralioides
Source: MapMan bin assignment (PLAZA 5.0)

Genes assigned to this bin (1):
- TAR636G2291

MapMan bin: Cell cycle organisation > DNA replication > preinitiation > origin recognition complex > component ORC1
Identifier: 13.2.1.1.1
Parent bin: Cell cycle organisation > DNA replication > preinitiation > origin recognition complex
